# Cellular senescence - Ciconia boyciana (Oriental stork)
KEGG pathway cboy04218
Organism: Ciconia boyciana (Oriental stork) (Eukaryotes > Animals > Birds > other Neoaves)
Derived from the reference map by orthology, which does not show that the pathway is active here.
Only part of this genome's gene assignments is listed here.
Class: Cellular Processes > Cell growth and death

[Interactions and regulation (reference wiring, genes placed by orthology)]
- TGFB1/TGFB2/TGFB3 activates TGFBR1/TGFBR2/140657340 [TGFBR2].
- TGFBR1/TGFBR2/140657340 [TGFBR2] activates SMAD2/SMAD3.
- SMAD2/SMAD3 induces expression of CDKN2B/140651258 [CDKN2B].
- CDKN2B/140651258 [CDKN2B] inhibits the complex of CDK4/CDK6 + CCND1/CCND2/CCND3.
- The complex of CDK4/CDK6 + CCND1/CCND2/CCND3 inhibits RB1/RBL1/RBL2 by phosphorylation.
- RB1/RBL1/RBL2 inhibits E2F1 group (E2F1, E2F2, E2F3, E2F5, E2F4).
- E2F1 group induces expression of MYBL2 and FOXM1.
- MYBL2 binds LIN9 group (LIN9, LIN52, LIN54, RBBP4).
- FOXM1 binds LIN9 group.
- CDK4/CDK6 binds CCND1/CCND2/CCND3.
- PIK3CA group (PIK3CA, PIK3CB, PIK3CD, PIK3R2, PIK3R1, PIK3R3) indirectly inhibits FOXO1/FOXO3.
- FOXO1/FOXO3 binds SMAD2/SMAD3.
- 140644854 [MHC1] indirectly induces expression of CDKN1A/140658441 [CDKN1A].
- CDKN1A/140658441 [CDKN1A] inhibits the complex of CDK2 + CCNE2/CCNE1.
- The complex of CDK2 + CCNE2/CCNE1 inhibits RB1/RBL1/RBL2 by phosphorylation.
- SIRT1 inhibits FOXO3.
- FOXO3 induces expression of CDKN1A/140658441 [CDKN1A].
- CDKN1A/140658441 [CDKN1A] inhibits the complex of CDK2 + CCNA1/CCNA2, the complex of CDK2 + CCNE2/CCNE1 and the complex of CDK4/CDK6 + CCND1/CCND2/CCND3.
- The complex of CDK4/CDK6 + CCND1/CCND2/CCND3 inhibits RB1/RBL1/RBL2 by phosphorylation.
- The complex of CDK2 + CCNE2/CCNE1 inhibits RB1/RBL1/RBL2 by phosphorylation.
- The complex of CDK2 + CCNA1/CCNA2 activates MYBL2 by phosphorylation.
- PTEN inhibits Phosphatidylinositol-3,4,5-trisphosphate.
- Phosphatidylinositol-3,4,5-trisphosphate activates AKT2/AKT3/AKT1.
- AKT2/AKT3/AKT1 inhibits FOXO3 and TSC1/TSC2 by phosphorylation.
- TSC1/TSC2 inhibits RHEB.
- RHEB activates MTOR.
- MTOR indirectly activates TP53.
- TP53 induces expression of CDKN1A/140658441 [CDKN1A].
- The complex of SMAD2/SMAD3 + FOXO1/FOXO3 induces expression of CDKN1A/140658441 [CDKN1A].
- CDK2 binds CCNE2/CCNE1.
- KRAS group (KRAS, NRAS, RRAS, RRAS2, MRAS, HRAS) activates PIK3CA group, RASSF5 and RAF1.
- KRAS group activates Hydroxyl radical/Hydrogen peroxide.
- PIK3CA group activates Phosphatidylinositol-3,4,5-trisphosphate.
- RASSF5 activates HIPK4 group (HIPK4, HIPK3, HIPK2, HIPK1) and PPP1CB/PPP1CA/PPP1CC.
- HIPK4 group activates TP53 by phosphorylation.
- PPP1CB/PPP1CA/PPP1CC activates RB1/RBL1/RBL2 by dephosphorylation.
- RAF1 activates MAP2K1/MAP2K2 by phosphorylation.
- MAP2K1/MAP2K2 activates MAPK1 by phosphorylation.
- MAPK1 activates ETS1 and MAPK14 group (MAPK14, MAPK13, MAPK12, MAPK11) by phosphorylation.
- MAPK14 group activates TP53 by phosphorylation.
- TP53 activates GADD45B/GADD45G/GADD45A.
- GADD45B/GADD45G/GADD45A inhibits the complex of CDK1 + CCNB1/CCNB2/CCNB3.
- Hydroxyl radical/Hydrogen peroxide activates MAP2K3/MAP2K6.
- MAP2K3/MAP2K6 activates MAPK14 group by phosphorylation.
- The complex of RASSF5 + BTRC/FBXW11 inhibits MDM2.
- MDM2 inhibits TP53.
- The complex of MRE11 + RAD50 + NBN binds RAD50.
- The complex of MRE11 + RAD50 + NBN activates ATM by phosphorylation.
- ATM inhibits SQSTM1.
- ATM activates CHEK2 by phosphorylation.
- CHEK2 activates TP53 by phosphorylation.
- SQSTM1 inhibits GATA4.
- GATA4 induces expression of TRAF3IP2.
- TRAF3IP2 indirectly activates NFKB1/RELA.
- The complex of RAD9A + HUS1 activates ATR by phosphorylation.
- ATR activates CHEK1 by phosphorylation.
- ATR inhibits SQSTM1.
- CHEK1 activates TP53 by phosphorylation.
- CHEK1 inhibits CDC25A by phosphorylation.
- CDC25A activates the complex of CDK1 + CCNB1/CCNB2/CCNB3, the complex of CDK2 + CCNE2/CCNE1 and the complex of CDK4/CDK6 + CCND1/CCND2/CCND3.
- The complex of CDK2 + CCNE2/CCNE1 inhibits RB1/RBL1/RBL2 by phosphorylation.
- The complex of CDK4/CDK6 + CCND1/CCND2/CCND3 inhibits RB1/RBL1/RBL2 by phosphorylation.
- SIRT1 inhibits TP53.
- CDK2 binds CCNA1/CCNA2.
- CDK1 binds CCNB1/CCNB2/CCNB3.
- Sirolimus inhibits MTOR.
- MTOR inhibits EIF4EBP1 by phosphorylation.
- MAPKAPK2 inhibits ZFP36L2/ZFP36L1 by phosphorylation.
- Calcium cation activates CALM3 group (CALM3, CALM2, CALM1, CALML4, 140652748 [CALM]) and CAPN11/CAPN1/CAPN2.
- CALM3 group activates PPP3CC group (PPP3CC, PPP3CA, PPP3CB, PPP3R1).
- PPP3CC group activates NFATC1/NFATC2/NFATC3 by dephosphorylation.
- SLC25A6 group (SLC25A6, SLC25A4, SLC25A31, SLC25A5) binds the complex of SLC25A6 group + VDAC1/VDAC2/VDAC3 + PPID.

[Genes]
- PIK3CA (140653911): phosphatidylinositol-4,5-bisphosphate 3-kinase catalytic subunit alpha/beta/delta [K00922; EC 2.7.1.153]
- PIK3CB (140654566): phosphatidylinositol-4,5-bisphosphate 3-kinase catalytic subunit alpha/beta/delta [K00922; EC 2.7.1.153]
- PIK3CD (140661739): phosphatidylinositol-4,5-bisphosphate 3-kinase catalytic subunit alpha/beta/delta [K00922; EC 2.7.1.153]
- PTEN (140655847): phosphatidylinositol-3,4,5-trisphosphate 3-phosphatase and dual-specificity protein phosphatase PTEN [K01110; EC 3.1.3.16, 3.1.3.48, 3.1.3.67]
- CAPN11 (140649446): calpain-1 [K01367; EC 3.4.22.52]
- CAPN1 (140660419): calpain-1 [K01367; EC 3.4.22.52]
- CDK1 (140655994): cyclin-dependent kinase 1 [K02087; EC 2.7.11.22, 2.7.11.23]
- CDK4 (140644496): cyclin-dependent kinase 4 [K02089; EC 2.7.11.22]
- CDK6 (140648382): cyclin-dependent kinase 6 [K02091; EC 2.7.11.22]
- CALM3 (140645399): calmodulin [K02183]
- CALM2 (140649478): calmodulin [K02183]
- CALM1 (140652734): calmodulin [K02183]
- 140652748: calmodulin [K02183]
- CALML4 (140656071): calmodulin [K02183]
- CDK2 (140644563): cyclin-dependent kinase 2 [K02206; EC 2.7.11.22]
- CHEK1 (140661800): serine/threonine-protein kinase CHEK1 [K02216; EC 2.7.11.1]
- NFKB1 (140652403): nuclear factor NF-kappa-B p105 subunit [K02580]
- PIK3R2 (140643404): phosphoinositide-3-kinase regulatory subunit alpha/beta/delta [K02649]
- PIK3R1 (140650679): phosphoinositide-3-kinase regulatory subunit alpha/beta/delta [K02649]
- PIK3R3 (140653908): phosphoinositide-3-kinase regulatory subunit alpha/beta/delta [K02649]
- ETS1 (140661802): C-ets-1 [K02678]
- HRAS (140653532): GTPase HRas [K02833]
- BTRC (140655164): F-box and WD-40 domain protein 1/11 [K03362]
- FBXW11 (140656609): F-box and WD-40 domain protein 1/11 [K03362]
- CAPN2 (140649584): calpain-2 [K03853; EC 3.4.22.53]
- SERPINE1 (140645315): plasminogen activator inhibitor 1 [K03982]
- PPP3CC (140643777): serine/threonine-protein phosphatase 2B catalytic subunit [K04348; EC 3.1.3.16]
- PPP3CA (140651989): serine/threonine-protein phosphatase 2B catalytic subunit [K04348; EC 3.1.3.16]
- PPP3CB (140656190): serine/threonine-protein phosphatase 2B catalytic subunit [K04348; EC 3.1.3.16]
- RAF1 (140658219): RAF proto-oncogene serine/threonine-protein kinase [K04366; EC 2.7.11.1]
- MAP2K1 (140655578): mitogen-activated protein kinase kinase 1 [K04368; EC 2.7.12.2]
- MAP2K2 (140643544): mitogen-activated protein kinase kinase 2 [K04369; EC 2.7.12.2]
- MAPK1 (140660116): mitogen-activated protein kinase 1/3 [K04371; EC 2.7.11.24]
- MYC (140647367): Myc proto-oncogene protein [K04377]
- TGFBR2 (140648236): TGF-beta receptor type-2 [K04388; EC 2.7.11.30]
- 140657340: TGF-beta receptor type-2 [K04388; EC 2.7.11.30]
- GADD45B (140643644): growth arrest and DNA-damage-inducible protein [K04402]
- GADD45G (140650532): growth arrest and DNA-damage-inducible protein [K04402]
- GADD45A (140653833): growth arrest and DNA-damage-inducible protein [K04402]
- MAP2K3 (140658961): mitogen-activated protein kinase kinase 3 [K04432; EC 2.7.12.2]
- MAP2K6 (140660325): mitogen-activated protein kinase kinase 6 [K04433; EC 2.7.12.2]
- MAPK14 (140643108): p38 MAP kinase [K04441; EC 2.7.11.24]
- MAPK13 (140643109): p38 MAP kinase [K04441; EC 2.7.11.24]
- MAPK12 (140651354): p38 MAP kinase [K04441; EC 2.7.11.24]
- MAPK11 (140651372): p38 MAP kinase [K04441; EC 2.7.11.24]
- MAPKAPK2 (140643210): mitogen-activated protein kinase-activated protein kinase 2 [K04443; EC 2.7.11.1]
- NFATC1 (140648075): nuclear factor of activated T-cells, cytoplasmic 1 [K04446]
- TP53 (140645272): tumor protein p53 [K04451]
- AKT2 (140645475): RAC serine/threonine-protein kinase [K04456; EC 2.7.11.1]
- AKT3 (140649380): RAC serine/threonine-protein kinase [K04456; EC 2.7.11.1]
- AKT1 (140652691): RAC serine/threonine-protein kinase [K04456; EC 2.7.11.1]
- SMAD2 (140650572): mothers against decapentaplegic homolog 2 [K04500]
- CCND1 (140652610): G1/S-specific cyclin-D1 [K04503]
- TGFBR1 (140648088): TGF-beta receptor type-1 [K04674; EC 2.7.11.30]
- RBL1 (140659467): retinoblastoma-like protein 1 [K04681]
- E2F5 (140647542): transcription factor E2F4/5 [K04682]
- E2F4 (140656937): transcription factor E2F4/5 [K04682]
- 140651258: cyclin-dependent kinase inhibitor 2B [K04685]
- CDKN2B (140651260): cyclin-dependent kinase inhibitor 2B [K04685]
- ATM (140646517): serine-protein kinase ATM [K04728; EC 2.7.11.1]
- RELA (140660571): transcription factor p65 [K04735]
- CACNA1D (140658039): voltage-dependent calcium channel L type alpha-1D [K04851]
- ITPR1 (140657951): inositol 1,4,5-triphosphate receptor type 1 [K04958]
- ITPR2 (140657814): inositol 1,4,5-triphosphate receptor type 2 [K04959]
- TRPV4 (140660076): transient receptor potential cation channel subfamily V member 4 [K04973]
- TRPM7 (140655166): transient receptor potential cation channel subfamily M member 7 [K04982; EC 2.7.11.1]
- IL6 (140648327): interleukin 6 [K05405]
- VDAC1 (140656652): voltage-dependent anion channel protein 1 [K05862]
- SLC25A6 (140646129): solute carrier family 25 (mitochondrial adenine nucleotide translocator), member 4/5/6/31 [K05863]
- SLC25A4 (140651701): solute carrier family 25 (mitochondrial adenine nucleotide translocator), member 4/5/6/31 [K05863]
- SLC25A31 (140652527): solute carrier family 25 (mitochondrial adenine nucleotide translocator), member 4/5/6/31 [K05863]
- SLC25A5 (140658558): solute carrier family 25 (mitochondrial adenine nucleotide translocator), member 4/5/6/31 [K05863]
- PPID (140651786): peptidyl-prolyl isomerase D [K05864; EC 5.2.1.8]
- CCNB1 (140651016): G2/mitotic-specific cyclin-B1 [K05868]
- PPP3R1 (140649749): serine/threonine-protein phosphatase 2B regulatory subunit [K06268]
- PPP1CB (140649476): serine/threonine-protein phosphatase PP1 catalytic subunit [K06269; EC 3.1.3.16]
- PPP1CA (140653293): serine/threonine-protein phosphatase PP1 catalytic subunit [K06269; EC 3.1.3.16]
- PPP1CC (140659916): serine/threonine-protein phosphatase PP1 catalytic subunit [K06269; EC 3.1.3.16]
- RB1 (140646377): retinoblastoma-associated protein [K06618]
- E2F3 (140648035): transcription factor E2F3 [K06620]
- CDKN1A (140643196): cyclin-dependent kinase inhibitor 1A [K06625]
- 140658441: cyclin-dependent kinase inhibitor 1A [K06625]
- CCNE2 (140647503): G1/S-specific cyclin-E1 [K06626]
- CCNE1 (140656551): G1/S-specific cyclin-E1 [K06626]
- CCNA1 (140648531): cyclin-A [K06627]
- CCNA2 (140652554): cyclin-A [K06627]
- ATR (140654939): serine/threonine-protein kinase ATR [K06640; EC 2.7.11.1]
- CHEK2 (140659897): serine/threonine-protein kinase CHEK2 [K06641; EC 2.7.11.1]
- MDM2 (140652474): E3 ubiquitin-protein ligase Mdm2 [K06643; EC 2.3.2.27]
- CDC25A (140648630): M-phase inducer phosphatase 1 [K06645; EC 3.1.3.48]
- 140644854: class I histocompatibility antigen, F10 alpha chain-like [K06751]
- FOXO1 (140646415): forkhead box protein O1 [K07201]
- MTOR (140661508): serine/threonine-protein kinase mTOR [K07203; EC 2.7.11.1]
- EIF4EBP1 (140643889): eukaryotic translation initiation factor 4E binding protein 1 [K07205]
- TSC1 (140661131): tuberous sclerosis 1 [K07206]
- TSC2 (140658921): tuberous sclerosis 2 [K07207]
- RHEB (140648553): Ras homolog enriched in brain [K07208]
- KRAS (140657767): GTPase KRas [K07827]
- NRAS (140643281): GTPase NRas [K07828]
- RRAS (140644649): Ras-related protein R-Ras [K07829]
- RRAS2 (140653231): Ras-related protein R-Ras2 [K07830]
- MRAS (140657461): Ras-related protein M-Ras [K07831]
- RASSF5 (140643233): Ras association domain-containing protein 5 [K08015]
- HIPK4 (140645352): homeodomain interacting protein kinase [K08826; EC 2.7.11.1]
- HIPK3 (140652835): homeodomain interacting protein kinase [K08826; EC 2.7.11.1]
- HIPK2 (140656297): homeodomain interacting protein kinase [K08826; EC 2.7.11.1]
- HIPK1 (140662705): homeodomain interacting protein kinase [K08826; EC 2.7.11.1]
- GATA4 (140650228): GATA-binding protein 4 [K09183]
- E2F2 (140661985): transcription factor E2F2 [K09389]
- FOXM1 (140659213): forkhead box protein M [K09406]
- FOXO3 (140649019): forkhead box protein O3 [K09408]
- 140651576: interleukin-8-like [K10030]
- IGFBP3 (140648073): insulin-like growth factor-binding protein 3 [K10138]
- CCND2 (140658813): G1/S-specific cyclin-D2 [K10151]
- CCND3 (140643284): G1/S-specific cyclin-D3 [K10152]
- RBBP4 (140662172): histone-binding protein RBBP4 [K10752]
- MRE11 (140646567): double-strand break repair protein MRE11 [K10865]
- RAD50 (140656748): DNA repair protein RAD50 [K10866; EC 3.6.-.-]
- NBN (140647527): nibrin [K10867]
- HUS1 (140648069): HUS1 checkpoint protein [K10903]
- RAD9A (140653292): cell cycle checkpoint control protein RAD9A [K10994; EC 3.1.11.2]
- SIRT1 (140655295): NAD-dependent protein deacetylase sirtuin 1 [K11411; EC 2.3.1.286]
- TGFB1 (140645460): transforming growth factor beta-1 [K13375]
- TGFB2 (140649564): transforming growth factor beta-2 [K13376]
- TGFB3 (140653148): transforming growth factor beta-3 [K13377]
- SQSTM1 (140656643): sequestosome 1 [K14381]
- VDAC2 (140655411): voltage-dependent anion channel protein 2 [K15040]
- VDAC3 (140643855): voltage-dependent anion channel protein 3 [K15041]
- RBL2 (140656296): retinoblastoma-like protein 2 [K16332]
- NFATC2 (140659499): nuclear factor of activated T-cells, cytoplasmic 2 [K17332]
- NFATC3 (140656325): nuclear factor of activated T-cells, cytoplasmic 3 [K17333]
- E2F1 (140659626): transcription factor E2F1 [K17454]
- ZFP36L2 (140649506): butyrate response factor [K18753]
- ZFP36L1 (140653140): butyrate response factor [K18753]
- MCU (140655364): calcium uniporter protein, mitochondrial [K20858]
- TRAF3IP2 (140649047): adaptor protein CIKS [K21124]
- MYBL2 (140659405): myb-related protein B [K21769]
- CCNB2 (140655995): G2/mitotic-specific cyclin-B2 [K21770]
- CCNB3 (140658434): G2/mitotic-specific cyclin-B3 [K21771]
- LIN9 (140649606): protein lin-9 [K21773]
- LIN52 (140653622): protein lin-52 [K21775]
- LIN54 (140652557): protein lin-54 [K21776]
- SMAD3 (140655391): mothers against decapentaplegic homolog 3 [K23605]
